Organism: Mizuhopecten yessoensis. Proteins placed by automatic annotation (unreviewed entries).

Other members. Genes: KP79_PYT23724 (A0A210QSK6)

Pathway: protein lipoylation via exogenous pathway (protein modification) in Mizuhopecten yessoensis.
